Pathway: Galactose metabolism - Saccharolobus sp. A20
KEGG pathway sula00052
Organism: Saccharolobus sp. A20 (Prokaryotes > Archaea > Thermoproteota > Saccharolobus)
Genes are placed on KEGG's reference pathway by orthology. The organism may not use every step.
Class: Metabolism > Carbohydrate metabolism

Galactose degradation, Leloir pathway, galactose => alpha-D-glucose-1P (module M00632, partly present):
Step 1: D-Galactose <=> alpha-D-Galactose (R10619, EC 5.1.3.3). Catalysed by aldose 1-epimerase: BFU36_07870.
Step 2: alpha-D-Galactose => alpha-D-Galactose 1-phosphate. Reaction R01092. No gene is listed for this step.
Step 3: alpha-D-Galactose 1-phosphate + UDP-glucose <=> UDP-alpha-D-galactose + D-Glucose 1-phosphate. Reaction R00955. No gene is listed for this step.
Step 4: UDP-alpha-D-galactose <=> UDP-glucose. UDP-glucose <=> UDP-alpha-D-galactose (R00291, EC 5.1.3.2). Catalysed by UDP-glucose 4-epimerase: BFU36_05110.

Further reactions:
* D-Galactonate => 2-Dehydro-3-deoxy-D-galactonate. D-Galactonate <=> 2-Dehydro-3-deoxy-D-galactonate + H2O (R03033, EC 4.2.1.140). Catalysed by gluconate/galactonate dehydratase: BFU36_06085, BFU36_09035.
* 2-Dehydro-3-deoxy-D-galactonate => 2-Dehydro-3-deoxy-6-phospho-D-galactonate. ATP + 2-Dehydro-3-deoxy-D-galactonate <=> ADP + 2-Dehydro-3-deoxy-6-phospho-D-galactonate (R03387, EC 2.7.1.178). Catalysed by 2-dehydro-3-deoxyglucono/galactono-kinase: BFU36_06095.
* 2-Dehydro-3-deoxy-6-phospho-D-galactonate => D-Glyceraldehyde 3-phosphate. 2-Dehydro-3-deoxy-6-phospho-D-galactonate <=> Pyruvate + D-Glyceraldehyde 3-phosphate (R01064, EC 4.1.2.55). Catalysed by 2-dehydro-3-deoxy-phosphogluconate/2-dehydro-3-deoxy-6-phosphogalactonate aldolase: BFU36_06090.
* D-Galactose => D-Galactono-1,5-lactone. D-Galactose + NADP+ <=> D-Galactono-1,5-lactone + NADPH + H+ (R01096, EC 1.1.1.359). Catalysed by aldose 1-dehydrogenase [NAD(P)+]: BFU36_06060, BFU36_07060, BFU36_07270.
* D-Galactose => D-Galactono-1,5-lactone. D-Galactose + NAD+ <=> D-Galactono-1,5-lactone + NADH + H+ (R08544, EC 1.1.1.359). Catalysed by aldose 1-dehydrogenase [NAD(P)+]: BFU36_06060, BFU36_07060, BFU36_07270.
* Lactose => alpha-D-Glucose + D-Galactose. Lactose + H2O <=> alpha-D-Glucose + D-Galactose (R01678, EC 3.2.1.23). Catalysed by beta-galactosidase: BFU36_07165.
* Galactan => D-Galactose. Galactan + H2O <=> D-Galactose + Galactan (R01105, EC 3.2.1.23). Catalysed by beta-galactosidase: BFU36_07165.
* Sucrose => D-Glucose + D-Fructose. Sucrose + H2O <=> D-Fructose + D-Glucose (R00801, EC 3.2.1.20). Catalysed by alpha-glucosidase: BFU36_00555.
* 2-Dehydro-3-deoxy-D-galactonate => D-Glyceraldehyde. 2-Dehydro-3-deoxy-D-galactonate <=> Pyruvate + D-Glyceraldehyde (R10616, EC 4.1.2.55). Catalysed by 2-dehydro-3-deoxy-phosphogluconate/2-dehydro-3-deoxy-6-phosphogalactonate aldolase: BFU36_06090.

Modules complete in this genome:
* Non-phosphorylative Entner-Doudoroff pathway, gluconate/galactonate => glycerate (M00309)
* Semi-phosphorylative Entner-Doudoroff pathway, gluconate/galactonate => glycerate-3P (M00633)
